A KEGG organism pathway
Organism: Streptomyces changanensis (Prokaryotes > Bacteria > Actinomycetota > Streptomyces)
Genes are placed on KEGG's reference pathway by orthology. The organism may not use every step.

## Reaction sequence 1
(1) Pyruvate => (S)-2-Acetolactate. (S)-2-Acetolactate + CO2 <=> 2 Pyruvate (R00226, EC 2.2.1.6). Catalysed by acetolactate synthase I/II/III large subunit: NRO40_09935, NRO40_10160, NRO40_21270; acetolactate synthase I/III small subunit: ilvN (NRO40_21275).
(2) (S)-2-Acetolactate <=> 3-Hydroxy-3-methyl-2-oxobutanoic acid (R05071, EC 1.1.1.86). Catalysed by ketol-acid reductoisomerase: ilvC (NRO40_21280).
(3) 3-Hydroxy-3-methyl-2-oxobutanoic acid <=> (R)-2,3-Dihydroxy-3-methylbutanoate. (R)-2,3-Dihydroxy-3-methylbutanoate + NADP+ <=> 3-Hydroxy-3-methyl-2-oxobutanoic acid + NADPH + H+ (R04440, EC 1.1.1.86). Catalysed by ketol-acid reductoisomerase: ilvC.
- Alternative to steps 2-3: (S)-2-Acetolactate => (R)-2,3-Dihydroxy-3-methylbutanoate. (R)-2,3-Dihydroxy-3-methylbutanoate + NADP+ <=> (S)-2-Acetolactate + NADPH + H+ (R04439, EC 1.1.1.86). Catalysed by ketol-acid reductoisomerase: ilvC.
(4) (R)-2,3-Dihydroxy-3-methylbutanoate => 3-Methyl-2-oxobutanoic acid. (R)-2,3-Dihydroxy-3-methylbutanoate <=> 3-Methyl-2-oxobutanoic acid + H2O (R04441, EC 4.2.1.9). Catalysed by dihydroxy-acid dehydratase: ilvD (NRO40_16995).
(5) 3-Methyl-2-oxobutanoic acid => L-Valine. L-Valine + 2-Oxoglutarate <=> 3-Methyl-2-oxobutanoic acid + L-Glutamate (R01214, EC 2.6.1.42). Catalysed by branched-chain amino acid aminotransferase: NRO40_04535, NRO40_21345.
(6) New starting compound: 2-Oxobutanoate => (S)-2-Aceto-2-hydroxybutanoate. Pyruvate + 2-Oxobutanoate <=> (S)-2-Aceto-2-hydroxybutanoate + CO2 (R08648, EC 2.2.1.6). Catalysed by acetolactate synthase I/II/III large subunit: NRO40_09935, NRO40_10160, NRO40_21270; acetolactate synthase I/III small subunit: ilvN.
(7) (S)-2-Aceto-2-hydroxybutanoate <=> (R)-3-Hydroxy-3-methyl-2-oxopentanoate (R05069, EC 1.1.1.86). Catalysed by ketol-acid reductoisomerase: ilvC.
(8) (R)-3-Hydroxy-3-methyl-2-oxopentanoate <=> (R)-2,3-Dihydroxy-3-methylpentanoate. (R)-2,3-Dihydroxy-3-methylpentanoate + NADP+ <=> (R)-3-Hydroxy-3-methyl-2-oxopentanoate + NADPH + H+ (R05068, EC 1.1.1.86). Catalysed by ketol-acid reductoisomerase: ilvC.
(9) (R)-2,3-Dihydroxy-3-methylpentanoate => (S)-3-Methyl-2-oxopentanoic acid. (R)-2,3-Dihydroxy-3-methylpentanoate <=> (S)-3-Methyl-2-oxopentanoic acid + H2O (R05070, EC 4.2.1.9). Catalysed by dihydroxy-acid dehydratase: ilvD.
(10) (S)-3-Methyl-2-oxopentanoic acid => L-Isoleucine. L-Isoleucine + 2-Oxoglutarate <=> (S)-3-Methyl-2-oxopentanoic acid + L-Glutamate (R02199, EC 2.6.1.42). Catalysed by branched-chain amino acid aminotransferase: NRO40_04535, NRO40_21345.

## Reaction sequence 2
(1) 3-Methyl-2-oxobutanoic acid + Acetyl-CoA => alpha-Isopropylmalate. alpha-Isopropylmalate + CoA <=> Acetyl-CoA + 3-Methyl-2-oxobutanoic acid + H2O (R01213, EC 2.3.3.13). Catalysed by 2-isopropylmalate synthase: leuA (NRO40_09070), cimA (NRO40_21380).
(2) alpha-Isopropylmalate <=> (2R,3S)-3-Isopropylmalate. alpha-Isopropylmalate <=> 2-Isopropylmaleate + H2O (R03968, EC 4.2.1.33). Catalysed by 3-isopropylmalate/(R)-2-methylmalate dehydratase large subunit: leuC (NRO40_21505); 3-isopropylmalate/(R)-2-methylmalate dehydratase small subunit: leuD (NRO40_21510). Then: (2R,3S)-3-Isopropylmalate <=> 2-Isopropylmaleate + H2O (R04001, EC 4.2.1.33). Catalysed by 3-isopropylmalate/(R)-2-methylmalate dehydratase large subunit: leuC; 3-isopropylmalate/(R)-2-methylmalate dehydratase small subunit: leuD.
(3) (2R,3S)-3-Isopropylmalate => 4-Methyl-2-oxopentanoate. (2R,3S)-3-Isopropylmalate + NAD+ <=> (2S)-2-Isopropyl-3-oxosuccinate + NADH + H+ (R04426, EC 1.1.1.85). Catalysed by 3-isopropylmalate dehydrogenase: NRO40_21340. Then: 4-Methyl-2-oxopentanoate + CO2 <=> (2S)-2-Isopropyl-3-oxosuccinate (R01652). Non-enzymatic.

## Reaction sequence 3 (genes listed for only part of it)
(1) Pyruvate => (R)-2-Methylmalate. Reaction R07399. No gene is listed for this step.
(2) (R)-2-Methylmalate => 2-Methylmaleate. (R)-2-Methylmalate <=> 2-Methylmaleate + H2O (R03896, EC 4.2.1.35). Catalysed by 3-isopropylmalate/(R)-2-methylmalate dehydratase large subunit: leuC; 3-isopropylmalate/(R)-2-methylmalate dehydratase small subunit: leuD.
(3) 2-Methylmaleate => D-erythro-3-Methylmalate. 2-Methylmaleate + H2O <=> D-erythro-3-Methylmalate (R03898, EC 4.2.1.35). Catalysed by 3-isopropylmalate/(R)-2-methylmalate dehydratase large subunit: leuC; 3-isopropylmalate/(R)-2-methylmalate dehydratase small subunit: leuD.
(4) D-erythro-3-Methylmalate => 2-Oxobutanoate. 2-Oxobutanoate + CO2 + NADH + H+ <=> D-erythro-3-Methylmalate + NAD+ (R00994, EC 1.1.1.85). Catalysed by 3-isopropylmalate dehydrogenase: NRO40_21340.

## Further reactions
- L-Threonine => 2-Oxobutanoate. L-Threonine <=> 2-Oxobutanoate + Ammonia (R00996, EC 4.3.1.19). Catalysed by threonine dehydratase: NRO40_12860, ilvA (NRO40_19040).
- 3-Methyl-2-oxobutanoic acid <=> L-Valine. L-Valine + Pyruvate <=> 3-Methyl-2-oxobutanoic acid + L-Alanine (R01215, EC 2.6.1.66). Catalysed by valine--pyruvate aminotransferase: NRO40_22860; alanine-synthesizing transaminase: NRO40_06580, NRO40_19100.
- L-Leucine <=> 4-Methyl-2-oxopentanoate. L-Leucine + 2-Oxoglutarate <=> 4-Methyl-2-oxopentanoate + L-Glutamate (R01090, EC 2.6.1.42). Catalysed by branched-chain amino acid aminotransferase: NRO40_04535, NRO40_21345.

The pathway described above: Valine, leucine and isoleucine biosynthesis - Streptomyces changanensis
KEGG pathway schg00290
Class: Metabolism > Amino acid metabolism

## Modules complete in this genome
- Valine/isoleucine biosynthesis, pyruvate => valine / 2-oxobutanoate => isoleucine (M00019)
- Isoleucine biosynthesis, threonine => 2-oxobutanoate => isoleucine (M00570)
- Leucine biosynthesis, 2-oxoisovalerate => 2-oxoisocaproate (M00432)
